EML4 and NUDC in mitotic spindle formation

Organism: Drosophila melanogaster
Source: Reactome R-DME-9648025; GO: mitotic spindle organization (GO:0007052)

Inferred computationally, by protein orthology, from the curated human pathway; names of forms and residue numbers follow that pathway's proteins.

References, PMID: 16890222, 17625570, 25740311, 31409757, 17196341, 25789526

Part of: Mitotic Prometaphase

Steps (the source gives no order):

Reaction 1: EML4 trimerizes
Inputs: 3 DCX-EMAP
Outputs: EML4 homotrimer
Takes place in: cytosol
Where:
  EML4 homotrimer = complex of 3 DCX-EMAP
References, PMID: 25740311

Reaction 2: PLK1 phosphorylates NUDC
Inputs: 2 ATP [cytosol] + NUDC [nucleoplasm]
Outputs: phospho-nudC [cytosol] + 2 ADP [cytosol]
Catalyst: p-T210-PLK1 (polo) [cytosol], protein serine/threonine kinase activity (EC 2.7.11.-)
Where:
  phospho-nudC: with O-phospho-L-serine at 274, O-phospho-L-serine at 326
  p-T210-PLK1 (polo): with O-phospho-L-threonine at 210
References, PMID: 24069238, 12852857, 12679384
Follows, from another pathway: PLK1 phosphorylates BORA (in Regulation of PLK1 Activity at G2/M Transition)

Genes (3): DCX-EMAP, nudC, polo